Organism: Triticum timopheevii subsp. timopheevii

Inferred computationally, by protein orthology, from the curated rice pathway; names of forms and residue numbers follow that pathway's proteins.

Steps in order:

1. syn-copalyl diphosphate->9beta-pimara-7,15-diene
syn-copalyl diphosphate -> 9beta-pimara-7,15-diene
Location: plastid stroma
Enzyme or catalyst: Homologues of ent-kaurene synthase (LOC_OS04G10060.1)
Where:
  syn-copalyl diphosphate = 5alpha,9beta,10alpha-labda-8(20),13-dien-15-yl diphosphate
  Homologues of ent-kaurene synthase (LOC_OS04G10060.1) = any of Tritim_EIv0.3_0193370, Tritim_EIv0.3_0193340
Followed by: step 2

2. 9beta-pimara-7,15-diene->3beta-Hydroxy-9beta-pimara-7,15-diene-19,6beta-olide
9beta-pimara-7,15-diene -> 3beta-Hydroxy-9beta-pimara-7,15-diene-19,6beta-olide
Location: plastid stroma
Enzyme or catalyst: Homologues of cytochrome P450 (LOC_OS04G10160.1), aromatase activity (EC 1.14.14.14)
Where:
  Homologues of cytochrome P450 (LOC_OS04G10160.1) = any of Tritim_EIv0.3_0193320, Tritim_EIv0.3_0193390, Tritim_EIv0.3_0203740

Participating genes (5): Tritim_EIv0.3_0193320, Tritim_EIv0.3_0193340, Tritim_EIv0.3_0193370, Tritim_EIv0.3_0193390, Tritim_EIv0.3_0203740

Pathway: Momilactone biosynthesis
Plant Reactome R-TTI-1119308; GO: diterpene phytoalexin biosynthetic process (GO:0051502)

Part of: Secondary metabolism